Quorum sensing - Heyndrickxia sporothermodurans
KEGG pathway hspo02024
Organism: Heyndrickxia sporothermodurans (Prokaryotes > Bacteria > Bacilli > Heyndrickxia)
Genes are placed on KEGG's reference pathway by orthology. The organism may not use every step.
Only part of this genome's gene assignments is listed here.
Class: Cellular Processes > Cellular community - prokaryotes

Genes
- JGZ69_04825: glutamate decarboxylase [K01580; EC 4.1.1.15]
- lacD (JGZ69_10450): tagatose 1,6-diphosphate aldolase [K01635; EC 4.1.2.40]
- trpE (JGZ69_01815): anthranilate synthase component I [K01657; EC 4.1.3.27]
- JGZ69_22420: fatty acid--CoA ligase family protein [K01897; EC 6.2.1.3]
- secA2 (JGZ69_11285): preprotein translocase subunit SecA [K03070; EC 7.4.2.8]
- secA (JGZ69_11645): preprotein translocase subunit SecA [K03070; EC 7.4.2.8]
- secE (JGZ69_08205): preprotein translocase subunit SecE [K03073]
- secG (JGZ69_12445): preprotein translocase subunit SecG [K03075]
- secY (JGZ69_08380): preprotein translocase subunit SecY [K03076]
- ffh (JGZ69_21340): signal recognition particle subunit SRP54 [K03106; EC 3.6.5.4]
- ftsY (JGZ69_21350): fused signal recognition particle receptor [K03110]
- yajC (JGZ69_15435): preprotein translocase subunit YajC [K03210]
- SpoIIIJ (JGZ69_07520): YidC/Oxa1 family membrane protein insertase [K03217]
- yidC (JGZ69_17925): YidC/Oxa1 family membrane protein insertase [K03217]
- hfq (JGZ69_20630): host factor-I protein [K03666]
- spo0A (JGZ69_16385): two-component system, response regulator, stage 0 sporulation protein A [K07699]
- ribD (JGZ69_00850): diaminohydroxyphosphoribosylaminopyrimidine deaminase / 5-amino-6-(5-phosphoribosylamino)uracil reductase [K11752; EC 3.5.4.26, 1.1.1.193]
- secDF (JGZ69_15460): SecD/SecF fusion protein [K12257]
- JGZ69_10425: peptide ABC transporter substrate-binding protein [K15580]
- JGZ69_04370: ABC transporter permease [K15582]
- JGZ69_10400: ABC transporter permease [K15582]
- JGZ69_09785: ABC transporter ATP-binding protein [K15583]
